Cofactor and Prosthetic Group Biosynthesis in Hippea maritima DSM 10411
Subsystem of EMBL GEMs Hippea maritima DSM 10411, a genome-scale metabolic model of Hippea maritima DSM 10411. It holds 98 reactions and 83 genes.
The model file names no subsystems; reactions are grouped by the subsystem or pathway that their identifiers have in BiGG, VMH, KEGG or MetaCyc, so a group may be only a fragment of its pathway.

1. 4-aminobenzoate synthase (ADCL), EC 4.1.3.38
   4-amino-4-deoxychorismate → 4-Aminobenzoate + H+ + Pyruvate  (cytosol)
   Genes: WP_013681055.1

2. Dihydropteroate synthase (DHPS2), EC 2.5.1.15
   4-Aminobenzoate + 6-hydroxymethyl-dihydropterin pyrophosphate → Dihydropteroate + Diphosphate  (cytosol)
   Genes: WP_013681560.1

3. Dihydrofolate synthase (DHFS), EC 6.3.2.17
   ATP + Dihydropteroate + L-Glutamate → ADP + 7,8-Dihydrofolate + H+ + Phosphate  (cytosol)
   Genes: WP_013681560.1 or WP_013681598.1

4. Dihydrofolate reductase (DHFR), EC 1.5.1.3
   7,8-Dihydrofolate + H+ + NADPH ⇌ NADP+ + 5,6,7,8-Tetrahydrofolate  (cytosol)

5. 1-deoxy-D-xylulose 5-phosphate synthase (DXPS), EC 2.2.1.7
   Glyceraldehyde 3-phosphate + H+ + Pyruvate → CO2 + 1-deoxy-D-xylulose 5-phosphate  (cytosol)
   Genes: WP_013681990.1

6. 1-deoxy-D-xylulose reductoisomerase (DXPRIi), EC 1.1.1.267
   1-deoxy-D-xylulose 5-phosphate + H+ + NADPH → 2-C-methyl-D-erythritol 4-phosphate + NADP+  (cytosol)
   Genes: WP_013682491.1

7. 2-C-methyl-D-erythritol 4-phosphate cytidylyltransferase (MEPCT), EC 2.7.7.60
   2-C-methyl-D-erythritol 4-phosphate + CTP + H+ → 4-(cytidine 5'-diphospho)-2-C-methyl-D-erythritol + Diphosphate  (cytosol)
   Genes: WP_013681780.1

8. 4-(cytidine 5'-diphospho)-2-C-methyl-D-erythritol kinase (CDPMEK), EC 2.7.1.148
   4-(cytidine 5'-diphospho)-2-C-methyl-D-erythritol + ATP → 2-phospho-4-(cytidine 5'-diphospho)-2-C-methyl-D-erythritol + ADP + H+  (cytosol)
   Genes: WP_083809764.1

9. 2-C-methyl-D-erythritol 2,4-cyclodiphosphate synthase (MECDPS), EC 4.6.1.12
   2-phospho-4-(cytidine 5'-diphospho)-2-C-methyl-D-erythritol → 2-C-methyl-D-erythritol 2,4-cyclodiphosphate + CMP  (cytosol)
   Genes: WP_013681781.1

10. 2C-methyl-D-erythritol 2,4 cyclodiphosphate dehydratase (MECDPDH2)
   2-C-methyl-D-erythritol 2,4-cyclodiphosphate + NADH → 1-hydroxy-2-methyl-2-(E)-butenyl 4-diphosphate + H2O + NAD+  (cytosol)
   Genes: WP_013682489.1

11. 1-hydroxy-2-methyl-2-(E)-butenyl 4-diphosphate reductase (dmpp) (DMPPS), EC 1.17.1.2
   H+ + 1-hydroxy-2-methyl-2-(E)-butenyl 4-diphosphate + NADH → Dimethylallyl diphosphate + H2O + NAD+  (cytosol)
   Genes: WP_013682047.1 or WP_013682326.1

12. Dimethylallyltranstransferase (DMATT), EC 2.5.1.1
   Dimethylallyl diphosphate + Isopentenyl diphosphate → Geranyl diphosphate + Diphosphate  (cytosol)
   Genes: WP_013681035.1 or WP_083809729.1

13. Geranyltranstransferase (GRTT), EC 2.5.1.10
   Geranyl diphosphate + Isopentenyl diphosphate → Farnesyl diphosphate + Diphosphate  (cytosol)
   Genes: WP_013681035.1

14. Octaprenyl pyrophosphate synthase (OCTDPS), EC 2.5.1.90
   Farnesyl diphosphate + 5 Isopentenyl diphosphate → All-trans-Octaprenyl diphosphate + 5 Diphosphate  (cytosol)
   Genes: WP_013681035.1

15. 1,4-dihydroxy-2-naphthoate octaprenyltransferase (DHNAOT4), EC 2.5.1.74
   1,4-Dihydroxy-2-naphthoate + H+ + All-trans-Octaprenyl diphosphate → 2-Demethylmenaquinol 8 + CO2 + Diphosphate  (cytosol)
   Genes: WP_013681737.1 and WP_013682485.1

16. S-adenosylmethione:2-demthylmenaquinole methyltransferase (menaquinone 8) (AMMQLT8), EC 2.1.1.163
   2-Demethylmenaquinol 8 + S-Adenosyl-L-methionine → S-Adenosyl-L-homocysteine + H+ + Menaquinol 8  (cytosol)
   Genes: WP_013681358.1 or WP_013682390.1

17. Hydroxybenzoate octaprenyltransferase (HBZOPT), EC 2.5.1.39
   4-Hydroxybenzoate + All-trans-Octaprenyl diphosphate → 3-Octaprenyl-4-hydroxybenzoate + Diphosphate  (cytosol)

18. Octaprenyl-hydroxybenzoate decarboxylase (OPHBDC), EC 4.1.1.98
   3-Octaprenyl-4-hydroxybenzoate + H+ → 2-Octaprenylphenol + CO2  (cytosol)
   Genes: WP_013681737.1 or WP_013682527.1

19. 2-Octaprenylphenol hydroxylase (OPHHX)
   2-Octaprenylphenol + 0.5 O2 → 2-Octaprenyl-6-hydroxyphenol  (cytosol)
   Genes: WP_013681736.1

20. Undecaprenyl diphosphate synthase (UDCPDPS), EC 2.5.1, 2.5.1.31, 2.5.1.
   Farnesyl diphosphate + 8 Isopentenyl diphosphate → 8 Diphosphate + Undecaprenyl diphosphate  (cytosol)
   Genes: WP_013682493.1

21. 1-hydroxy-2-methyl-2-(E)-butenyl 4-diphosphate reductase (ipdp) (IPDPS), EC 1.17.1.2
   H+ + 1-hydroxy-2-methyl-2-(E)-butenyl 4-diphosphate + NADH → H2O + Isopentenyl diphosphate + NAD+  (cytosol)
   Genes: WP_013682047.1 or WP_013682326.1

22. Pyridoxine 5'-phosphate synthase (PDX5PS)
   1-deoxy-D-xylulose 5-phosphate + NAD+ + O-Phospho-4-hydroxy-L-threonine → CO2 + H+ + 2 H2O + NADH + Pyridoxine 5'-phosphate + Phosphate  (cytosol)
   Genes: WP_013681596.1 and WP_083809725.1

23. Pyridoxine 5'-phosphate oxidase (PDX5POi), EC 1.4.3.5
   O2 + Pyridoxine 5'-phosphate → Hydrogen peroxide + Pyridoxal 5'-phosphate  (cytosol)

24. Thiazole phosphate synthesis (THZPSN)
   ATP + L-Cysteine + 1-deoxy-D-xylulose 5-phosphate + L-Tyrosine → 4-Methyl-5-(2-phosphoethyl)-thiazole + L-Alanine + AMP + CO2 + H+ + H2O + Diphosphate + 4-Hydroxy-benzyl alcohol  (cytosol)
   Genes: WP_013682523.1 and WP_083809756.1

25. Thiamine-phosphate diphosphorylase (TMPPP), EC 2.5.1.3
   2-Methyl-4-amino-5-hydroxymethylpyrimidine diphosphate + 4-Methyl-5-(2-phosphoethyl)-thiazole + H+ → Diphosphate + Thiamin monophosphate  (cytosol)
   Genes: WP_013681458.1

26. Thiamine-phosphate kinase (TMPK), EC 2.7.4.16
   ATP + Thiamin monophosphate → ADP + Thiamine diphosphate  (cytosol)
   Genes: WP_013681297.1

27. 4-amino-2-methyl-5-phosphomethylpyrimidine synthetase (AMPMS2)
   5-amino-1-(5-phospho-D-ribosyl)imidazole + H2O + NAD+ → 4-Amino-2-methyl-5-phosphomethylpyrimidine + 2 Formate + 3 H+ + NADH  (cytosol)
   Genes: WP_013682053.1

28. Phosphomethylpyrimidine kinase (PMPK), EC 2.7.4.7
   4-Amino-2-methyl-5-phosphomethylpyrimidine + ATP → 2-Methyl-4-amino-5-hydroxymethylpyrimidine diphosphate + ADP  (cytosol)

29. Aspartate 1-decarboxylase (ASP1DC), EC 4.1.1.15
   L-Aspartate + H+ → Beta-Alanine + CO2  (cytosol)
   Genes: WP_013682077.1

30. Pantothenate synthase (PANTS), EC 6.3.2.1
   Beta-Alanine + ATP + (R)-Pantoate → AMP + H+ + (R)-Pantothenate + Diphosphate  (cytosol)
   Genes: WP_013682078.1

31. Pantothenate kinase (PNTK), EC 2.7.1.33
   ATP + (R)-Pantothenate → D-4'-Phosphopantothenate + ADP + H+  (cytosol)
   Genes: WP_013681877.1

32. Phosphopantothenate-cysteine ligase (PPNCL2), EC 6.3.2.5
   D-4'-Phosphopantothenate + CTP + L-Cysteine → N-((R)-4-Phosphopantothenoyl)-L-cysteine + CMP + H+ + Diphosphate  (cytosol)
   Genes: WP_013682477.1

33. Phosphopantothenoylcysteine decarboxylase (PPCDC), EC 4.1.1.36
   N-((R)-4-Phosphopantothenoyl)-L-cysteine + H+ → CO2 + Pantetheine 4'-phosphate  (cytosol)
   Genes: WP_013682477.1

34. Pantetheine-phosphate adenylyltransferase (PTPATi), EC 2.7.7.3
   ATP + H+ + Pantetheine 4'-phosphate → Dephospho-CoA + Diphosphate  (cytosol)
   Genes: WP_013682031.1

35. Dephospho-CoA kinase (DPCOAK), EC 2.7.1.24
   ATP + Dephospho-CoA → ADP + CoA + H+  (cytosol)
   Genes: WP_013682555.1

36. L-aspartate oxidase (ASPO3)
   L-Aspartate + Ubiquinone-8 → H+ + Iminoaspartate + Ubiquinol-8  (cytosol)
   Genes: WP_013682605.1

37. Quinolinate synthase (QULNS), EC 2.5.1.72
   Dihydroxyacetone phosphate + Iminoaspartate → 2 H2O + Phosphate + Quinolinate  (cytosol)
   Genes: WP_013682539.1

38. Nicotinate-nucleotide diphosphorylase (carboxylating) (NNDPR), EC 2.4.2.19
   2 H+ + 5-Phospho-alpha-D-ribose 1-diphosphate + Quinolinate → CO2 + Nicotinate D-ribonucleotide + Diphosphate  (cytosol)
   Genes: WP_013682540.1

39. L-aspartate oxidase (ASPO4)
   L-Aspartate + Menaquinone 8 → H+ + Iminoaspartate + Menaquinol 8  (cytosol)
   Genes: WP_013682605.1

40. L-aspartate oxidase (ASPO5), EC 1.5.99
   L-Aspartate + Fumarate → H+ + Iminoaspartate + Succinate  (cytosol)
   Genes: WP_013682605.1

41. L-aspartate oxidase (ASPO6), EC 1.4.3.16
   L-Aspartate + O2 → H+ + Hydrogen peroxide + Iminoaspartate  (cytosol)
   Genes: WP_013682605.1

42. Biotin synthase (BTS3r), EC 2.8.1.6
   Dethiobiotin + 2 Sulfur ⇌ Biotin + Hydrogen sulfide  (cytosol)

43. Cyclic pyranopterin monophosphate synthase (CPMPS), EC 4.1.99.18
   GTP + H2O → Cyclic pyranopterin monophosphate + Diphosphate  (cytosol)
   Genes: WP_013681459.1 and WP_013681460.1

44. Molybdopterin synthase (MPTS)
   Cyclic pyranopterin monophosphate + Cu2+ + 2 MoaD Protein with thiocarboxylate → 5 H+ + 2 MoaD Protein with carboxylate + Molybdopterin  (cytosol)

45. Molybdopterin synthase sulfurylase (MPTSS)
   ATP + H+ + MoaD Protein with carboxylate → MoaD Protein with bound AMP + Diphosphate  (cytosol)

46. MoaD sulfuration (nadh, assumed) (MOADSUx)
   IscS with bound sulfur + MoaD Protein with bound AMP + NADH → AMP + IscS sulfur acceptor protein + MoaD Protein with thiocarboxylate + NAD+  (cytosol)

47. ISC Cysteine desulfuration (ICYSDS)
   L-Cysteine + IscS sulfur acceptor protein → L-Alanine + IscS with bound sulfur  (cytosol)
   Genes: WP_013681405.1

48. ISC [2Fe-2S] regeneration (I2FE2SR)
   [2Fe-1S] desulfurated iron-sulfur cluster + IscS with bound sulfur + IscU scaffold protein → 4 H+ + IscS sulfur acceptor protein + IscU with bound [2Fe-2S] cluster  (cytosol)
   Genes: WP_013681405.1 and WP_013681406.1

49. ISC [2Fe-2S] Transfer (I2FE2ST)
   4 H+ + IscU with bound [2Fe-2S] cluster → [2Fe-2S] iron-sulfur cluster + IscU scaffold protein  (cytosol)
   Genes: WP_013681405.1 and WP_013681406.1

50. Biotin synthase (BTS5)
   [2Fe-2S] iron-sulfur cluster + S-Adenosyl-L-methionine + Dethiobiotin → [2Fe-1S] desulfurated iron-sulfur cluster + Biotin + 5'-Deoxyadenosine + H+ + L-Methionine  (cytosol)
   Genes: WP_013681424.1

51. 5'-deoxyadenosine nuclosidase (5DOAN)
   5'-Deoxyadenosine + H2O → 5'-deoxyribose + Adenine  (cytosol)

52. Molybdopterin adenylyltransferase (MPTAT), EC 2.7.7.75
   ATP + H+ + Molybdopterin → Adenylated molybdopterin + Diphosphate  (cytosol)
   Genes: WP_013681237.1

53. Bis-molybdenum cofactor synthase (BMOCOS)
   Molybdenum cofactor + Adenylated molybdopterin → AMP + Bis-molybdenum cofactor + Cu2+  (cytosol)
   Genes: WP_013681801.1 or WP_013682447.1 or WP_013682448.1

54. Bis-molybdopterin guanine dinucleotide synthase (single GDP) (BMOGDS1)
   Bis-molybdenum cofactor + GTP + H+ → Bis-molybdopterin mono-guanine dinucleotide + Diphosphate  (cytosol)
   Genes: WP_013681454.1 or WP_083809757.1

55. Bis-molybdopterin guanine dinucleotide synthase (BMOGDS2)
   Bis-molybdopterin mono-guanine dinucleotide + GTP + H+ → Bis-molybdopterin guanine dinucleotide + Diphosphate  (cytosol)
   Genes: WP_013681454.1 or WP_083809757.1

56. Molybdenum cofactor synthase (MOCOS)
   2 H+ + Molybdate + Adenylated molybdopterin → AMP + Cu2+ + H2O + Molybdenum cofactor  (cytosol)
   Genes: WP_013681801.1 or WP_013682447.1 or WP_013682448.1

57. 3,4-Dihydroxy-2-butanone-4-phosphate synthase (DB4PS), EC 4.1.99.12
   D-Ribulose 5-phosphate → 3,4-dihydroxy-2-butanone 4-phosphate + Formate + H+  (cytosol)
   Genes: WP_013682426.1

58. Riboflavin synthase (RBFSa), EC 2.5.1.78
   4-(1-D-Ribitylamino)-5-aminouracil + 3,4-dihydroxy-2-butanone 4-phosphate → 6,7-Dimethyl-8-(1-D-ribityl)lumazine + 2 H2O + Phosphate  (cytosol)
   Genes: WP_013682425.1 or WP_013682427.1 or (WP_013682425.1 and WP_013682427.1)

59. Riboflavin synthase (RBFSb), EC 2.5.1.9
   2 6,7-Dimethyl-8-(1-D-ribityl)lumazine → 4-(1-D-Ribitylamino)-5-aminouracil + Riboflavin  (cytosol)
   Genes: WP_013682425.1 or WP_013682427.1 or (WP_013682425.1 and WP_013682427.1)

60. Riboflavin kinase (RBFK), EC 2.7.1.26
   ATP + Riboflavin → ADP + FMN + H+  (cytosol)
   Genes: WP_013682526.1

61. FMN adenylyltransferase (FMNAT), EC 2.7.7.2
   ATP + FMN + H+ → FAD + Diphosphate  (cytosol)
   Genes: WP_013682526.1

62. FMN reductase (FMNRx), EC 1.5.1.42
   FMN + H+ + NADH → Reduced FMN + NAD+  (cytosol)
   Genes: WP_013681400.1

63. Erythrose 4-phosphate dehydrogenase (E4PD), EC 1.2.1.72
   D-Erythrose 4-phosphate + H2O + NAD+ ⇌ 4-Phospho-D-erythronate + 2 H+ + NADH  (cytosol)
   Genes: WP_013681181.1

64. Erythronate 4-phosphate (4per) dehydrogenase (PERD), EC 1.1.1.290
   4-Phospho-D-erythronate + NAD+ ⇌ H+ + NADH + 2-Oxo-3-hydroxy-4-phosphobutanoate  (cytosol)

65. O-Phospho-4-hydroxy-L-threonine:2-oxoglutarate aminotransferase (OHPBAT), EC 2.6.1.52
   L-Glutamate + 2-Oxo-3-hydroxy-4-phosphobutanoate ⇌ 2-Oxoglutarate + O-Phospho-4-hydroxy-L-threonine  (cytosol)

66. GDP diphosphokinase (GDPDPK), EC 2.7.6.5
   ATP + GDP → AMP + H+ + Guanosine 3',5'-bis(diphosphate)  (cytosol)
   Genes: WP_083809744.1

67. Guanosine-3',5'-bis(diphosphate) 3'-diphosphatase (PPGPPDP), EC 3.1.7.2
   H2O + Guanosine 3',5'-bis(diphosphate) → GDP + Diphosphate  (cytosol)
   Genes: WP_013681501.1

68. GTP cyclohydrolase I (GTPCI), EC 3.5.4.16
   GTP + H2O → 2-Amino-4-hydroxy-6-(erythro-1,2,3-trihydroxypropyl)dihydropteridine triphosphate + Formate + H+  (cytosol)
   Genes: WP_013682024.1 or WP_013682399.1

69. Dihydroneopterin triphosphate pyrophosphatase (DNTPPA), EC 3.6.1.67
   2-Amino-4-hydroxy-6-(erythro-1,2,3-trihydroxypropyl)dihydropteridine triphosphate + H2O → Dihydroneopterin monophosphate + H+ + Diphosphate  (cytosol)
   Genes: WP_013682414.1

70. Dihydroneopterin monophosphate dephosphorylase (DNMPPA), EC 3.6.1.-
   Dihydroneopterin monophosphate + H2O → Dihydroneopterin + Phosphate  (cytosol)
   Genes: WP_013682331.1 or WP_013682414.1

71. Dihydroneopterin aldolase reversible (DHNPA2r), EC 4.1.2.25
   Dihydroneopterin ⇌ 6-hydroxymethyl dihydropterin + Glycolaldehyde  (cytosol)
   Genes: WP_013681574.1

72. 6-hydroxymethyl-dihydropterin pyrophosphokinase (HPPK2), EC 2.7.6.3
   6-hydroxymethyl dihydropterin + ATP → 6-hydroxymethyl-dihydropterin pyrophosphate + AMP + H+  (cytosol)

73. GTP cyclohydrolase II (25drapp) (GTPCII2), EC 3.5.4.25
   GTP + 3 H2O → 2,5-Diamino-6-(ribosylamino)-4-(3H)-pyrimidinone 5'-phosphate + Formate + 2 H+ + Diphosphate  (cytosol)
   Genes: WP_013682426.1

74. Diaminohydroxyphosphoribosylaminopryrimidine deaminase (25drapp) (DHPPDA2), EC 3.5.4.26
   2,5-Diamino-6-(ribosylamino)-4-(3H)-pyrimidinone 5'-phosphate + H+ + H2O → 5-Amino-6-(5'-phosphoribosylamino)uracil + Ammonium  (cytosol)
   Genes: WP_013682424.1

75. 5-amino-6-(5-phosphoribosylamino)uracil reductase (APRAUR), EC 1.1.1.193
   5-Amino-6-(5'-phosphoribosylamino)uracil + H+ + NADPH → 5-Amino-6-(5'-phosphoribitylamino)uracil + NADP+  (cytosol)
   Genes: WP_013682424.1 or (WP_013682425.1 and WP_013682427.1)

76. Pyrimidine phosphatase (PMDPHT), EC 3.1.3.-
   5-Amino-6-(5'-phosphoribitylamino)uracil + H2O → 4-(1-D-Ribitylamino)-5-aminouracil + Phosphate  (cytosol)
   Genes: WP_013682425.1 and WP_013682427.1

77. GTP diphosphokinase (GTPDPK), EC 2.7.6.5
   ATP + GTP → AMP + Guanosine 3'-diphosphate 5'-triphosphate + H+  (cytosol)
   Genes: WP_083809744.1

78. Guanosine 3'-diphosphate 5'-triphosphate 3'-diphosphatase (GDPTPDP), EC 3.1.7.2
   Guanosine 3'-diphosphate 5'-triphosphate + H2O → GTP + Diphosphate  (cytosol)
   Genes: WP_013681501.1

79. 3-methyl-2-oxobutanoate hydroxymethyltransferase (MOHMT), EC 2.1.2.11
   3-Methyl-2-oxobutanoate + H2O + 5,10-Methylenetetrahydrofolate → 2-Dehydropantoate + 5,6,7,8-Tetrahydrofolate  (cytosol)
   Genes: WP_013682079.1

80. 2-dehydropantoate 2-reductase (DPR), EC 1.1.1.169
   2-Dehydropantoate + H+ + NADPH → NADP+ + (R)-Pantoate  (cytosol)
   Genes: WP_013681707.1 or WP_013682074.1 or WP_041324301.1

81. NAD diphosphatase (NADDP), EC 3.6.1.9
   H2O + NAD+ → AMP + 2 H+ + NMN  (cytosol)
   Genes: WP_013681947.1

82. NAD kinase (NADK), EC 2.7.1.23
   ATP + NAD+ → ADP + H+ + NADP+  (cytosol)
   Genes: WP_013682011.1

83. NAD synthase (nh3) (NADS1), EC 6.3.1.5
   ATP + Deamino-NAD+ + Ammonium → AMP + H+ + NAD+ + Diphosphate  (cytosol)
   Genes: WP_013682541.1 and WP_013682542.1

84. Nicotinamidase (NNAM), EC 3.5.1.19
   H2O + Nicotinamide → Nicotinate + Ammonium  (cytosol)
   Genes: WP_013681190.1

85. Nicotinic acid mononucleotide pyrophosphorylase (NAMNPP), EC 6.3.4.21
   ATP + H2O + Nicotinate + 5-Phospho-alpha-D-ribose 1-diphosphate → ADP + Nicotinate D-ribonucleotide + Phosphate + Diphosphate  (cytosol)
   Genes: WP_013681191.1

86. Coproporphyrinogen oxidase (O2 required) (CPPPGO), EC 1.3.3.3
   Coproporphyrinogen III + 2 H+ + O2 → 2 CO2 + 2 H2O + Protoporphyrinogen IX  (cytosol)
   Genes: WP_013681913.1

87. Protoporphyrinogen oxidase (aerobic) (PPPGO), EC 1.3.3.4
   1.5 O2 + Protoporphyrinogen IX → 3 H2O + Protoporphyrin  (cytosol)
   Genes: WP_013682466.1

88. Ferrochelatase (FCLT), EC 4.99.1.1
   Fe2+ + Protoporphyrin → 2 H+ + Protoheme  (cytosol)
   Genes: WP_013682229.1

89. Glutamate-1-semialdehyde aminotransferase (G1SAT), EC 5.4.3.8
   L-Glutamate 1-semialdehyde ⇌ 5-Amino-4-oxopentanoate  (cytosol)
   Genes: WP_013681856.1

90. Porphobilinogen synthase (PPBNGS), EC 4.2.1.24
   2 5-Amino-4-oxopentanoate → H+ + 2 H2O + Porphobilinogen  (cytosol)
   Genes: WP_013681355.1

91. Hydroxymethylbilane synthase (HMBS), EC 4.3.1.8
   H2O + 4 Porphobilinogen → Hydroxymethylbilane + 4 Ammonium  (cytosol)
   Genes: WP_013681037.1

92. Uroporphyrinogen-III synthase (UPP3S), EC 4.2.1.75
   Hydroxymethylbilane → H2O + Uroporphyrinogen III  (cytosol)
   Genes: WP_013681038.1

93. Uroporphyrinogen methyltransferase (UPP3MT), EC 2.1.1.107
   2 S-Adenosyl-L-methionine + Uroporphyrinogen III → 2 S-Adenosyl-L-homocysteine + Dihydrosirohydrochlorin + H+  (cytosol)
   Genes: WP_013681038.1 or WP_013682584.1 or WP_013682588.1

94. Sirohydrochlorin dehydrogenase (NAD) (SHCHD2), EC 1.3.1.76
   Dihydrosirohydrochlorin + NAD+ → H+ + NADH + Sirohydrochlorin  (cytosol)
   Genes: WP_013682588.1

95. Sirohydrochlorin ferrochelatase (SHCHF), EC 4.99.1.4
   Fe2+ + Sirohydrochlorin → 3 H+ + Siroheme  (cytosol)
   Genes: WP_013682588.1

96. Uroporphyrinogen decarboxylase (uroporphyrinogen III) (UPPDC1), EC 4.1.1.37
   4 H+ + Uroporphyrinogen III → 4 CO2 + Coproporphyrinogen III  (cytosol)
   Genes: WP_013682228.1

97. Glutamyl-tRNA reductase (GLUTRR), EC 1.2.1.70
   L-Glutamyl-tRNA(Glu) + H+ + NADPH → L-Glutamate 1-semialdehyde + NADP+ + TRNA (Glu)  (cytosol)
   Genes: WP_013681036.1

98. Glutamyl-tRNA synthetase (GLUTRS), EC 6.1.1.24
   ATP + L-Glutamate + TRNA (Glu) → AMP + L-Glutamyl-tRNA(Glu) + Diphosphate  (cytosol)
   Genes: WP_013681577.1